HL.SW.v1.0.G026486 targets
Humulus lupulus, PlantRegMap

Method: promoter scan with the factor's binding motif, no further support

Genes with the motif in their promoter (1224):
HL.SW.v1.0.G000071, HL.SW.v1.0.G000096, HL.SW.v1.0.G000110, HL.SW.v1.0.G000111, HL.SW.v1.0.G000113, HL.SW.v1.0.G000137, HL.SW.v1.0.G000205, HL.SW.v1.0.G000252, HL.SW.v1.0.G000253, HL.SW.v1.0.G000255, HL.SW.v1.0.G000261, HL.SW.v1.0.G000304, HL.SW.v1.0.G000339, HL.SW.v1.0.G000363, HL.SW.v1.0.G000461, HL.SW.v1.0.G000518, HL.SW.v1.0.G000540, HL.SW.v1.0.G000561, HL.SW.v1.0.G000564, HL.SW.v1.0.G000587, HL.SW.v1.0.G000624, HL.SW.v1.0.G000641, HL.SW.v1.0.G000665, HL.SW.v1.0.G000678, HL.SW.v1.0.G000680,
HL.SW.v1.0.G000827, HL.SW.v1.0.G000894, HL.SW.v1.0.G000987, HL.SW.v1.0.G001001, HL.SW.v1.0.G001002, HL.SW.v1.0.G001004, HL.SW.v1.0.G001026, HL.SW.v1.0.G001027, HL.SW.v1.0.G001072, HL.SW.v1.0.G001090, HL.SW.v1.0.G001117, HL.SW.v1.0.G001119, HL.SW.v1.0.G001204, HL.SW.v1.0.G001222, HL.SW.v1.0.G001320, HL.SW.v1.0.G001381, HL.SW.v1.0.G001519, HL.SW.v1.0.G001574, HL.SW.v1.0.G001598, HL.SW.v1.0.G001600, HL.SW.v1.0.G001608, HL.SW.v1.0.G001661, HL.SW.v1.0.G001686, HL.SW.v1.0.G001715, HL.SW.v1.0.G001738,
HL.SW.v1.0.G001769, HL.SW.v1.0.G001782, HL.SW.v1.0.G001875, HL.SW.v1.0.G001888, HL.SW.v1.0.G001889, HL.SW.v1.0.G001927, HL.SW.v1.0.G001953, HL.SW.v1.0.G002012, HL.SW.v1.0.G002084, HL.SW.v1.0.G002147, HL.SW.v1.0.G002149, HL.SW.v1.0.G002176, HL.SW.v1.0.G002185, HL.SW.v1.0.G002215, HL.SW.v1.0.G002216, HL.SW.v1.0.G002232, HL.SW.v1.0.G002316, HL.SW.v1.0.G002317, HL.SW.v1.0.G002352, HL.SW.v1.0.G002354, HL.SW.v1.0.G002388, HL.SW.v1.0.G002517, HL.SW.v1.0.G002533, HL.SW.v1.0.G002553, HL.SW.v1.0.G002594,
HL.SW.v1.0.G002635, HL.SW.v1.0.G002647, HL.SW.v1.0.G002663, HL.SW.v1.0.G002822, HL.SW.v1.0.G002824, HL.SW.v1.0.G002852, HL.SW.v1.0.G002943, HL.SW.v1.0.G002947, HL.SW.v1.0.G002956, HL.SW.v1.0.G002988, HL.SW.v1.0.G003009, HL.SW.v1.0.G003015, HL.SW.v1.0.G003062, HL.SW.v1.0.G003070, HL.SW.v1.0.G003085, HL.SW.v1.0.G003117, HL.SW.v1.0.G003152, HL.SW.v1.0.G003168, HL.SW.v1.0.G003189, HL.SW.v1.0.G003191, HL.SW.v1.0.G003211, HL.SW.v1.0.G003264, HL.SW.v1.0.G003265, HL.SW.v1.0.G003267, HL.SW.v1.0.G003271,
HL.SW.v1.0.G003273, HL.SW.v1.0.G003280, HL.SW.v1.0.G003287, HL.SW.v1.0.G003309, HL.SW.v1.0.G003337, HL.SW.v1.0.G003365, HL.SW.v1.0.G003379, HL.SW.v1.0.G003420, HL.SW.v1.0.G003430, HL.SW.v1.0.G003444, HL.SW.v1.0.G003519, HL.SW.v1.0.G003524, HL.SW.v1.0.G003633, HL.SW.v1.0.G003636, HL.SW.v1.0.G003647, HL.SW.v1.0.G003715, HL.SW.v1.0.G003734, HL.SW.v1.0.G003763, HL.SW.v1.0.G003765, HL.SW.v1.0.G003798, HL.SW.v1.0.G003885, HL.SW.v1.0.G003941, HL.SW.v1.0.G003961, HL.SW.v1.0.G004029, HL.SW.v1.0.G004063,
HL.SW.v1.0.G004173, HL.SW.v1.0.G004174, HL.SW.v1.0.G004175, HL.SW.v1.0.G004185, HL.SW.v1.0.G004226, HL.SW.v1.0.G004236, HL.SW.v1.0.G004252, HL.SW.v1.0.G004287, HL.SW.v1.0.G004341, HL.SW.v1.0.G004391, HL.SW.v1.0.G004414, HL.SW.v1.0.G004424, HL.SW.v1.0.G004489, HL.SW.v1.0.G004576, HL.SW.v1.0.G004684, HL.SW.v1.0.G004740, HL.SW.v1.0.G004757, HL.SW.v1.0.G004785, HL.SW.v1.0.G004812, HL.SW.v1.0.G004816, HL.SW.v1.0.G004826, HL.SW.v1.0.G004833, HL.SW.v1.0.G004834, HL.SW.v1.0.G004883, HL.SW.v1.0.G004885,
HL.SW.v1.0.G004909, HL.SW.v1.0.G004973, HL.SW.v1.0.G004979, HL.SW.v1.0.G004994, HL.SW.v1.0.G005054, HL.SW.v1.0.G005228, HL.SW.v1.0.G005247, HL.SW.v1.0.G005278, HL.SW.v1.0.G005285, HL.SW.v1.0.G005324, HL.SW.v1.0.G005328, HL.SW.v1.0.G005395, HL.SW.v1.0.G005410, HL.SW.v1.0.G005411, HL.SW.v1.0.G005443, HL.SW.v1.0.G005484, HL.SW.v1.0.G005492, HL.SW.v1.0.G005579, HL.SW.v1.0.G005611, HL.SW.v1.0.G005694, HL.SW.v1.0.G005696, HL.SW.v1.0.G005748, HL.SW.v1.0.G005801, HL.SW.v1.0.G005803, HL.SW.v1.0.G005805,
HL.SW.v1.0.G005919, HL.SW.v1.0.G005990, HL.SW.v1.0.G006029, HL.SW.v1.0.G006064, HL.SW.v1.0.G006112, HL.SW.v1.0.G006128, HL.SW.v1.0.G006129, HL.SW.v1.0.G006153, HL.SW.v1.0.G006160, HL.SW.v1.0.G006189, HL.SW.v1.0.G006266, HL.SW.v1.0.G006289, HL.SW.v1.0.G006333, HL.SW.v1.0.G006355, HL.SW.v1.0.G006360, HL.SW.v1.0.G006422, HL.SW.v1.0.G006480, HL.SW.v1.0.G006554, HL.SW.v1.0.G006558, HL.SW.v1.0.G006631, HL.SW.v1.0.G006671, HL.SW.v1.0.G006675, HL.SW.v1.0.G006684, HL.SW.v1.0.G006687, HL.SW.v1.0.G006716,
HL.SW.v1.0.G006764, HL.SW.v1.0.G006776, HL.SW.v1.0.G006789, HL.SW.v1.0.G006841, HL.SW.v1.0.G006901, HL.SW.v1.0.G006902, HL.SW.v1.0.G006905, HL.SW.v1.0.G006932, HL.SW.v1.0.G007006, HL.SW.v1.0.G007024, HL.SW.v1.0.G007025, HL.SW.v1.0.G007268, HL.SW.v1.0.G007285, HL.SW.v1.0.G007308, HL.SW.v1.0.G007314, HL.SW.v1.0.G007363, HL.SW.v1.0.G007371, HL.SW.v1.0.G007400, HL.SW.v1.0.G007408, HL.SW.v1.0.G007420, HL.SW.v1.0.G007448, HL.SW.v1.0.G007524, HL.SW.v1.0.G007534, HL.SW.v1.0.G007562, HL.SW.v1.0.G007574,
HL.SW.v1.0.G007607, HL.SW.v1.0.G007690, HL.SW.v1.0.G007720, HL.SW.v1.0.G007737, HL.SW.v1.0.G007764, HL.SW.v1.0.G007873, HL.SW.v1.0.G007939, HL.SW.v1.0.G007958, HL.SW.v1.0.G007962, HL.SW.v1.0.G008015, HL.SW.v1.0.G008079, HL.SW.v1.0.G008168, HL.SW.v1.0.G008192, HL.SW.v1.0.G008222, HL.SW.v1.0.G008237, HL.SW.v1.0.G008283, HL.SW.v1.0.G008285, HL.SW.v1.0.G008288, HL.SW.v1.0.G008478, HL.SW.v1.0.G008496, HL.SW.v1.0.G008502, HL.SW.v1.0.G008622, HL.SW.v1.0.G008678, HL.SW.v1.0.G008708, HL.SW.v1.0.G008759,
HL.SW.v1.0.G008788, HL.SW.v1.0.G008873, HL.SW.v1.0.G008897, HL.SW.v1.0.G008944, HL.SW.v1.0.G008961, HL.SW.v1.0.G008999, HL.SW.v1.0.G009053, HL.SW.v1.0.G009067, HL.SW.v1.0.G009151, HL.SW.v1.0.G009163, HL.SW.v1.0.G009165, HL.SW.v1.0.G009223, HL.SW.v1.0.G009264, HL.SW.v1.0.G009266, HL.SW.v1.0.G009361, HL.SW.v1.0.G009362, HL.SW.v1.0.G009430, HL.SW.v1.0.G009437, HL.SW.v1.0.G009457, HL.SW.v1.0.G009492, HL.SW.v1.0.G009501, HL.SW.v1.0.G009546, HL.SW.v1.0.G009603, HL.SW.v1.0.G009618, HL.SW.v1.0.G009662,
HL.SW.v1.0.G009743, HL.SW.v1.0.G009799, HL.SW.v1.0.G009816, HL.SW.v1.0.G009890, HL.SW.v1.0.G009902, HL.SW.v1.0.G009999, HL.SW.v1.0.G010009, HL.SW.v1.0.G010019, HL.SW.v1.0.G010023, HL.SW.v1.0.G010065, HL.SW.v1.0.G010092, HL.SW.v1.0.G010117, HL.SW.v1.0.G010124, HL.SW.v1.0.G010125, HL.SW.v1.0.G010130, HL.SW.v1.0.G010152, HL.SW.v1.0.G010177, HL.SW.v1.0.G010232, HL.SW.v1.0.G010282, HL.SW.v1.0.G010302, HL.SW.v1.0.G010311, HL.SW.v1.0.G010322, HL.SW.v1.0.G010429, HL.SW.v1.0.G010432, HL.SW.v1.0.G010485,
HL.SW.v1.0.G010575, HL.SW.v1.0.G010595, HL.SW.v1.0.G010769, HL.SW.v1.0.G010790, HL.SW.v1.0.G010811, HL.SW.v1.0.G010816, HL.SW.v1.0.G010846, HL.SW.v1.0.G010871, HL.SW.v1.0.G010900, HL.SW.v1.0.G010919, HL.SW.v1.0.G010955, HL.SW.v1.0.G011040, HL.SW.v1.0.G011048, HL.SW.v1.0.G011082, HL.SW.v1.0.G011127, HL.SW.v1.0.G011174, HL.SW.v1.0.G011220, HL.SW.v1.0.G011225, HL.SW.v1.0.G011237, HL.SW.v1.0.G011242, HL.SW.v1.0.G011270, HL.SW.v1.0.G011277, HL.SW.v1.0.G011307, HL.SW.v1.0.G011339, HL.SW.v1.0.G011419,
HL.SW.v1.0.G011461, HL.SW.v1.0.G011485, HL.SW.v1.0.G011538, HL.SW.v1.0.G011573, HL.SW.v1.0.G011589, HL.SW.v1.0.G011629, HL.SW.v1.0.G011648, HL.SW.v1.0.G011693, HL.SW.v1.0.G011726, HL.SW.v1.0.G011808, HL.SW.v1.0.G011852, HL.SW.v1.0.G011858, HL.SW.v1.0.G011869, HL.SW.v1.0.G011881, HL.SW.v1.0.G011888, HL.SW.v1.0.G011902, HL.SW.v1.0.G011909, HL.SW.v1.0.G011932, HL.SW.v1.0.G012026, HL.SW.v1.0.G012031, HL.SW.v1.0.G012050, HL.SW.v1.0.G012074, HL.SW.v1.0.G012213, HL.SW.v1.0.G012244, HL.SW.v1.0.G012245,
HL.SW.v1.0.G012263, HL.SW.v1.0.G012273, HL.SW.v1.0.G012316, HL.SW.v1.0.G012318, HL.SW.v1.0.G012356, HL.SW.v1.0.G012393, HL.SW.v1.0.G012433, HL.SW.v1.0.G012451, HL.SW.v1.0.G012503, HL.SW.v1.0.G012518, HL.SW.v1.0.G012561, HL.SW.v1.0.G012564, HL.SW.v1.0.G012607, HL.SW.v1.0.G012648, HL.SW.v1.0.G012663, HL.SW.v1.0.G012676, HL.SW.v1.0.G012753, HL.SW.v1.0.G012784, HL.SW.v1.0.G012795, HL.SW.v1.0.G012823, HL.SW.v1.0.G012828, HL.SW.v1.0.G012846, HL.SW.v1.0.G012913, HL.SW.v1.0.G012922, HL.SW.v1.0.G012964,
HL.SW.v1.0.G012980, HL.SW.v1.0.G012988, HL.SW.v1.0.G013095, HL.SW.v1.0.G013126, HL.SW.v1.0.G013206, HL.SW.v1.0.G013208, HL.SW.v1.0.G013214, HL.SW.v1.0.G013226, HL.SW.v1.0.G013242, HL.SW.v1.0.G013420, HL.SW.v1.0.G013546, HL.SW.v1.0.G013561, HL.SW.v1.0.G013593, HL.SW.v1.0.G013629, HL.SW.v1.0.G013648, HL.SW.v1.0.G013649, HL.SW.v1.0.G013652, HL.SW.v1.0.G013657, HL.SW.v1.0.G013783, HL.SW.v1.0.G013796, HL.SW.v1.0.G013876, HL.SW.v1.0.G013892, HL.SW.v1.0.G013893, HL.SW.v1.0.G013908, HL.SW.v1.0.G013940,
HL.SW.v1.0.G013941, HL.SW.v1.0.G013945, HL.SW.v1.0.G013946, HL.SW.v1.0.G013974, HL.SW.v1.0.G013976, HL.SW.v1.0.G013984, HL.SW.v1.0.G013986, HL.SW.v1.0.G013998, HL.SW.v1.0.G014201, HL.SW.v1.0.G014271, HL.SW.v1.0.G014323, HL.SW.v1.0.G014329, HL.SW.v1.0.G014339, HL.SW.v1.0.G014373, HL.SW.v1.0.G014399, HL.SW.v1.0.G014411, HL.SW.v1.0.G014416, HL.SW.v1.0.G014462, HL.SW.v1.0.G014465, HL.SW.v1.0.G014560, HL.SW.v1.0.G014574, HL.SW.v1.0.G014595, HL.SW.v1.0.G014637, HL.SW.v1.0.G014711, HL.SW.v1.0.G014720,
HL.SW.v1.0.G014745, HL.SW.v1.0.G014754, HL.SW.v1.0.G014779, HL.SW.v1.0.G014806, HL.SW.v1.0.G014810, HL.SW.v1.0.G015003, HL.SW.v1.0.G015019, HL.SW.v1.0.G015065, HL.SW.v1.0.G015066, HL.SW.v1.0.G015071, HL.SW.v1.0.G015080, HL.SW.v1.0.G015106, HL.SW.v1.0.G015126, HL.SW.v1.0.G015174, HL.SW.v1.0.G015194, HL.SW.v1.0.G015256, HL.SW.v1.0.G015270, HL.SW.v1.0.G015272, HL.SW.v1.0.G015307, HL.SW.v1.0.G015330, HL.SW.v1.0.G015331, HL.SW.v1.0.G015383, HL.SW.v1.0.G015408, HL.SW.v1.0.G015453, HL.SW.v1.0.G015464,
HL.SW.v1.0.G015468, HL.SW.v1.0.G015545, HL.SW.v1.0.G015616, HL.SW.v1.0.G015655, HL.SW.v1.0.G015721, HL.SW.v1.0.G015734, HL.SW.v1.0.G015830, HL.SW.v1.0.G015975, HL.SW.v1.0.G015983, HL.SW.v1.0.G015984, HL.SW.v1.0.G015985, HL.SW.v1.0.G016015, HL.SW.v1.0.G016080, HL.SW.v1.0.G016132, HL.SW.v1.0.G016149, HL.SW.v1.0.G016187, HL.SW.v1.0.G016361, HL.SW.v1.0.G016381, HL.SW.v1.0.G016382, HL.SW.v1.0.G016428, HL.SW.v1.0.G016454, HL.SW.v1.0.G016544, HL.SW.v1.0.G016545, HL.SW.v1.0.G016631, HL.SW.v1.0.G016639,
HL.SW.v1.0.G016677, HL.SW.v1.0.G016678, HL.SW.v1.0.G016695, HL.SW.v1.0.G016713, HL.SW.v1.0.G016754, HL.SW.v1.0.G016763, HL.SW.v1.0.G016795, HL.SW.v1.0.G016897, HL.SW.v1.0.G016970, HL.SW.v1.0.G016981, HL.SW.v1.0.G017023, HL.SW.v1.0.G017035, HL.SW.v1.0.G017054, HL.SW.v1.0.G017153, HL.SW.v1.0.G017161, HL.SW.v1.0.G017195, HL.SW.v1.0.G017245, HL.SW.v1.0.G017254, HL.SW.v1.0.G017260, HL.SW.v1.0.G017322, HL.SW.v1.0.G017538, HL.SW.v1.0.G017557, HL.SW.v1.0.G017558, HL.SW.v1.0.G017561, HL.SW.v1.0.G017593,
HL.SW.v1.0.G017630, HL.SW.v1.0.G017768, HL.SW.v1.0.G017826, HL.SW.v1.0.G017834, HL.SW.v1.0.G017838, HL.SW.v1.0.G017869, HL.SW.v1.0.G017878, HL.SW.v1.0.G017917, HL.SW.v1.0.G017994, HL.SW.v1.0.G018019, HL.SW.v1.0.G018049, HL.SW.v1.0.G018051, HL.SW.v1.0.G018055, HL.SW.v1.0.G018073, HL.SW.v1.0.G018094, HL.SW.v1.0.G018099, HL.SW.v1.0.G018113, HL.SW.v1.0.G018189, HL.SW.v1.0.G018220, HL.SW.v1.0.G018289, HL.SW.v1.0.G018297, HL.SW.v1.0.G018328, HL.SW.v1.0.G018392, HL.SW.v1.0.G018618, HL.SW.v1.0.G018624,
HL.SW.v1.0.G018691, HL.SW.v1.0.G018712, HL.SW.v1.0.G018743, HL.SW.v1.0.G018947, HL.SW.v1.0.G019034, HL.SW.v1.0.G019109, HL.SW.v1.0.G019111, HL.SW.v1.0.G019114, HL.SW.v1.0.G019119, HL.SW.v1.0.G019134, HL.SW.v1.0.G019181, HL.SW.v1.0.G019186, HL.SW.v1.0.G019221, HL.SW.v1.0.G019226, HL.SW.v1.0.G019249, HL.SW.v1.0.G019324, HL.SW.v1.0.G019528, HL.SW.v1.0.G019574, HL.SW.v1.0.G019612, HL.SW.v1.0.G019624, HL.SW.v1.0.G019639, HL.SW.v1.0.G019781, HL.SW.v1.0.G019925, HL.SW.v1.0.G019926, HL.SW.v1.0.G019930,
HL.SW.v1.0.G019984, HL.SW.v1.0.G020018, HL.SW.v1.0.G020040, HL.SW.v1.0.G020081, HL.SW.v1.0.G020095, HL.SW.v1.0.G020189, HL.SW.v1.0.G020215, HL.SW.v1.0.G020241, HL.SW.v1.0.G020267, HL.SW.v1.0.G020468, HL.SW.v1.0.G020496, HL.SW.v1.0.G020657, HL.SW.v1.0.G020704, HL.SW.v1.0.G020721, HL.SW.v1.0.G020739, HL.SW.v1.0.G020745, HL.SW.v1.0.G020789, HL.SW.v1.0.G020790, HL.SW.v1.0.G020812, HL.SW.v1.0.G020853, HL.SW.v1.0.G020949, HL.SW.v1.0.G020950, HL.SW.v1.0.G020953, HL.SW.v1.0.G020999, HL.SW.v1.0.G021034,
HL.SW.v1.0.G021052, HL.SW.v1.0.G021079, HL.SW.v1.0.G021093, HL.SW.v1.0.G021108, HL.SW.v1.0.G021191, HL.SW.v1.0.G021219, HL.SW.v1.0.G021298, HL.SW.v1.0.G021317, HL.SW.v1.0.G021327, HL.SW.v1.0.G021337, HL.SW.v1.0.G021386, HL.SW.v1.0.G021461, HL.SW.v1.0.G021544, HL.SW.v1.0.G021595, HL.SW.v1.0.G021659, HL.SW.v1.0.G021713, HL.SW.v1.0.G021718, HL.SW.v1.0.G021754, HL.SW.v1.0.G021816, HL.SW.v1.0.G021820, HL.SW.v1.0.G021858, HL.SW.v1.0.G021924, HL.SW.v1.0.G021961, HL.SW.v1.0.G021983, HL.SW.v1.0.G022017,
HL.SW.v1.0.G022030, HL.SW.v1.0.G022063, HL.SW.v1.0.G022150, HL.SW.v1.0.G022225, HL.SW.v1.0.G022264, HL.SW.v1.0.G022265, HL.SW.v1.0.G022315, HL.SW.v1.0.G022320, HL.SW.v1.0.G022340, HL.SW.v1.0.G022378, HL.SW.v1.0.G022384, HL.SW.v1.0.G022405, HL.SW.v1.0.G022438, HL.SW.v1.0.G022523, HL.SW.v1.0.G022597, HL.SW.v1.0.G022611, HL.SW.v1.0.G022624, HL.SW.v1.0.G022657, HL.SW.v1.0.G022690, HL.SW.v1.0.G022723, HL.SW.v1.0.G022729, HL.SW.v1.0.G022739, HL.SW.v1.0.G022761, HL.SW.v1.0.G022791, HL.SW.v1.0.G022822,
HL.SW.v1.0.G022823, HL.SW.v1.0.G022840, HL.SW.v1.0.G022946, HL.SW.v1.0.G022977, HL.SW.v1.0.G023035, HL.SW.v1.0.G023062, HL.SW.v1.0.G023120, HL.SW.v1.0.G023159, HL.SW.v1.0.G023175, HL.SW.v1.0.G023222, HL.SW.v1.0.G023299, HL.SW.v1.0.G023344, HL.SW.v1.0.G023346, HL.SW.v1.0.G023347, HL.SW.v1.0.G023447, HL.SW.v1.0.G023469, HL.SW.v1.0.G023471, HL.SW.v1.0.G023474, HL.SW.v1.0.G023587, HL.SW.v1.0.G023588, HL.SW.v1.0.G023591, HL.SW.v1.0.G023596, HL.SW.v1.0.G023672, HL.SW.v1.0.G023674, HL.SW.v1.0.G023725,
HL.SW.v1.0.G023758, HL.SW.v1.0.G023770, HL.SW.v1.0.G023803, HL.SW.v1.0.G023842, HL.SW.v1.0.G023859, HL.SW.v1.0.G023894, HL.SW.v1.0.G023937, HL.SW.v1.0.G023938, HL.SW.v1.0.G023962, HL.SW.v1.0.G024024, HL.SW.v1.0.G024038, HL.SW.v1.0.G024059, HL.SW.v1.0.G024062, HL.SW.v1.0.G024063, HL.SW.v1.0.G024065, HL.SW.v1.0.G024104, HL.SW.v1.0.G024191, HL.SW.v1.0.G024207, HL.SW.v1.0.G024208, HL.SW.v1.0.G024215, HL.SW.v1.0.G024247, HL.SW.v1.0.G024328, HL.SW.v1.0.G024355, HL.SW.v1.0.G024415, HL.SW.v1.0.G024484,
HL.SW.v1.0.G024510, HL.SW.v1.0.G024515, HL.SW.v1.0.G024525, HL.SW.v1.0.G024664, HL.SW.v1.0.G024671, HL.SW.v1.0.G024672, HL.SW.v1.0.G024687, HL.SW.v1.0.G024689, HL.SW.v1.0.G024768, HL.SW.v1.0.G024773, HL.SW.v1.0.G024825, HL.SW.v1.0.G024886, HL.SW.v1.0.G024932, HL.SW.v1.0.G024946, HL.SW.v1.0.G024952, HL.SW.v1.0.G025078, HL.SW.v1.0.G025079, HL.SW.v1.0.G025089, HL.SW.v1.0.G025146, HL.SW.v1.0.G025148, HL.SW.v1.0.G025169, HL.SW.v1.0.G025215, HL.SW.v1.0.G025247, HL.SW.v1.0.G025270, HL.SW.v1.0.G025300,
HL.SW.v1.0.G025301, HL.SW.v1.0.G025338, HL.SW.v1.0.G025540, HL.SW.v1.0.G025640, HL.SW.v1.0.G025641, HL.SW.v1.0.G025670, HL.SW.v1.0.G025680, HL.SW.v1.0.G025694, HL.SW.v1.0.G025695, HL.SW.v1.0.G025697, HL.SW.v1.0.G025708, HL.SW.v1.0.G025735, HL.SW.v1.0.G025739, HL.SW.v1.0.G025794, HL.SW.v1.0.G025843, HL.SW.v1.0.G025885, HL.SW.v1.0.G025967, HL.SW.v1.0.G025979, HL.SW.v1.0.G025984, HL.SW.v1.0.G026006, HL.SW.v1.0.G026035, HL.SW.v1.0.G026097, HL.SW.v1.0.G026132, HL.SW.v1.0.G026161, HL.SW.v1.0.G026183,
HL.SW.v1.0.G026300, HL.SW.v1.0.G026314, HL.SW.v1.0.G026373, HL.SW.v1.0.G026399, HL.SW.v1.0.G026437, HL.SW.v1.0.G026458, HL.SW.v1.0.G026520, HL.SW.v1.0.G026527, HL.SW.v1.0.G026546, HL.SW.v1.0.G026623, HL.SW.v1.0.G026624, HL.SW.v1.0.G026718, HL.SW.v1.0.G026743, HL.SW.v1.0.G026748, HL.SW.v1.0.G026790, HL.SW.v1.0.G026791, HL.SW.v1.0.G026852, HL.SW.v1.0.G026853, HL.SW.v1.0.G026876, HL.SW.v1.0.G026877, HL.SW.v1.0.G026879, HL.SW.v1.0.G026880, HL.SW.v1.0.G026952, HL.SW.v1.0.G026956, HL.SW.v1.0.G026957,
HL.SW.v1.0.G026984, HL.SW.v1.0.G026988, HL.SW.v1.0.G027025, HL.SW.v1.0.G027028, HL.SW.v1.0.G027110, HL.SW.v1.0.G027207, HL.SW.v1.0.G027268, HL.SW.v1.0.G027345, HL.SW.v1.0.G027365, HL.SW.v1.0.G027392, HL.SW.v1.0.G027428, HL.SW.v1.0.G027463, HL.SW.v1.0.G027494, HL.SW.v1.0.G027503, HL.SW.v1.0.G027553, HL.SW.v1.0.G027627, HL.SW.v1.0.G027654, HL.SW.v1.0.G027688, HL.SW.v1.0.G027703, HL.SW.v1.0.G027713, HL.SW.v1.0.G027723, HL.SW.v1.0.G027741, HL.SW.v1.0.G027802, HL.SW.v1.0.G027804, HL.SW.v1.0.G027891,
HL.SW.v1.0.G027903, HL.SW.v1.0.G027905, HL.SW.v1.0.G027933, HL.SW.v1.0.G027934, HL.SW.v1.0.G027962, HL.SW.v1.0.G028020, HL.SW.v1.0.G028126, HL.SW.v1.0.G028223, HL.SW.v1.0.G028224, HL.SW.v1.0.G028241, HL.SW.v1.0.G028247, HL.SW.v1.0.G028263, HL.SW.v1.0.G028389, HL.SW.v1.0.G028404, HL.SW.v1.0.G028431, HL.SW.v1.0.G028432, HL.SW.v1.0.G028471, HL.SW.v1.0.G028489, HL.SW.v1.0.G028517, HL.SW.v1.0.G028585, HL.SW.v1.0.G028913, HL.SW.v1.0.G028932, HL.SW.v1.0.G028966, HL.SW.v1.0.G029062, HL.SW.v1.0.G029071,
HL.SW.v1.0.G029080, HL.SW.v1.0.G029092, HL.SW.v1.0.G029113, HL.SW.v1.0.G029128, HL.SW.v1.0.G029171, HL.SW.v1.0.G029185, HL.SW.v1.0.G029209, HL.SW.v1.0.G029238, HL.SW.v1.0.G029239, HL.SW.v1.0.G029249, HL.SW.v1.0.G029325, HL.SW.v1.0.G029358, HL.SW.v1.0.G029437, HL.SW.v1.0.G029459, HL.SW.v1.0.G029627, HL.SW.v1.0.G029632, HL.SW.v1.0.G029678, HL.SW.v1.0.G029689, HL.SW.v1.0.G029711, HL.SW.v1.0.G029734, HL.SW.v1.0.G029754, HL.SW.v1.0.G029756, HL.SW.v1.0.G029817, HL.SW.v1.0.G029840, HL.SW.v1.0.G029858,
HL.SW.v1.0.G029895, HL.SW.v1.0.G029961, HL.SW.v1.0.G029980, HL.SW.v1.0.G030037, HL.SW.v1.0.G030062, HL.SW.v1.0.G030071, HL.SW.v1.0.G030208, HL.SW.v1.0.G030211, HL.SW.v1.0.G030385, HL.SW.v1.0.G030454, HL.SW.v1.0.G030561, HL.SW.v1.0.G030605, HL.SW.v1.0.G030653, HL.SW.v1.0.G030665, HL.SW.v1.0.G030713, HL.SW.v1.0.G030766, HL.SW.v1.0.G030801, HL.SW.v1.0.G030805, HL.SW.v1.0.G030810, HL.SW.v1.0.G030838, HL.SW.v1.0.G030992, HL.SW.v1.0.G031105, HL.SW.v1.0.G031142, HL.SW.v1.0.G031145, HL.SW.v1.0.G031203,
HL.SW.v1.0.G031253, HL.SW.v1.0.G031276, HL.SW.v1.0.G031400, HL.SW.v1.0.G031408, HL.SW.v1.0.G031486, HL.SW.v1.0.G031495, HL.SW.v1.0.G031513, HL.SW.v1.0.G031605, HL.SW.v1.0.G031632, HL.SW.v1.0.G031635, HL.SW.v1.0.G031667, HL.SW.v1.0.G031716, HL.SW.v1.0.G031725, HL.SW.v1.0.G031802, HL.SW.v1.0.G031854, HL.SW.v1.0.G031878, HL.SW.v1.0.G031896, HL.SW.v1.0.G031900, HL.SW.v1.0.G031939, HL.SW.v1.0.G032036, HL.SW.v1.0.G032084, HL.SW.v1.0.G032151, HL.SW.v1.0.G032167, HL.SW.v1.0.G032229, HL.SW.v1.0.G032276,
HL.SW.v1.0.G032364, HL.SW.v1.0.G032491, HL.SW.v1.0.G032578, HL.SW.v1.0.G032619, HL.SW.v1.0.G032658, HL.SW.v1.0.G032668, HL.SW.v1.0.G032758, HL.SW.v1.0.G032765, HL.SW.v1.0.G032777, HL.SW.v1.0.G032857, HL.SW.v1.0.G032861, HL.SW.v1.0.G032879, HL.SW.v1.0.G032931, HL.SW.v1.0.G033036, HL.SW.v1.0.G033119, HL.SW.v1.0.G033241, HL.SW.v1.0.G033373, HL.SW.v1.0.G033431, HL.SW.v1.0.G033489, HL.SW.v1.0.G033539, HL.SW.v1.0.G033546, HL.SW.v1.0.G033579, HL.SW.v1.0.G033613, HL.SW.v1.0.G033633, HL.SW.v1.0.G033653,
HL.SW.v1.0.G033661, HL.SW.v1.0.G033699, HL.SW.v1.0.G033721, HL.SW.v1.0.G033804, HL.SW.v1.0.G033831, HL.SW.v1.0.G033884, HL.SW.v1.0.G033949, HL.SW.v1.0.G034017, HL.SW.v1.0.G034019, HL.SW.v1.0.G034060, HL.SW.v1.0.G034097, HL.SW.v1.0.G034101, HL.SW.v1.0.G034114, HL.SW.v1.0.G034134, HL.SW.v1.0.G034172, HL.SW.v1.0.G034177, HL.SW.v1.0.G034198, HL.SW.v1.0.G034229, HL.SW.v1.0.G034255, HL.SW.v1.0.G034274, HL.SW.v1.0.G034310, HL.SW.v1.0.G034317, HL.SW.v1.0.G034325, HL.SW.v1.0.G034684, HL.SW.v1.0.G034711,
HL.SW.v1.0.G034733, HL.SW.v1.0.G034745, HL.SW.v1.0.G034775, HL.SW.v1.0.G034778, HL.SW.v1.0.G034931, HL.SW.v1.0.G034945, HL.SW.v1.0.G034985, HL.SW.v1.0.G034995, HL.SW.v1.0.G034999, HL.SW.v1.0.G035087, HL.SW.v1.0.G035098, HL.SW.v1.0.G035176, HL.SW.v1.0.G035189, HL.SW.v1.0.G035205, HL.SW.v1.0.G035223, HL.SW.v1.0.G035248, HL.SW.v1.0.G035256, HL.SW.v1.0.G035272, HL.SW.v1.0.G035347, HL.SW.v1.0.G035349, HL.SW.v1.0.G035420, HL.SW.v1.0.G035559, HL.SW.v1.0.G035569, HL.SW.v1.0.G035597, HL.SW.v1.0.G035626,
HL.SW.v1.0.G035696, HL.SW.v1.0.G035885, HL.SW.v1.0.G035913, HL.SW.v1.0.G035915, HL.SW.v1.0.G036072, HL.SW.v1.0.G036119, HL.SW.v1.0.G036164, HL.SW.v1.0.G036165, HL.SW.v1.0.G036242, HL.SW.v1.0.G036299, HL.SW.v1.0.G036315, HL.SW.v1.0.G036341, HL.SW.v1.0.G036346, HL.SW.v1.0.G036395, HL.SW.v1.0.G036396, HL.SW.v1.0.G036427, HL.SW.v1.0.G036466, HL.SW.v1.0.G036658, HL.SW.v1.0.G036684, HL.SW.v1.0.G036702, HL.SW.v1.0.G036748, HL.SW.v1.0.G036832, HL.SW.v1.0.G036864, HL.SW.v1.0.G036975, HL.SW.v1.0.G036981,
HL.SW.v1.0.G037015, HL.SW.v1.0.G037017, HL.SW.v1.0.G037055, HL.SW.v1.0.G037099, HL.SW.v1.0.G037133, HL.SW.v1.0.G037141, HL.SW.v1.0.G037147, HL.SW.v1.0.G037242, HL.SW.v1.0.G037244, HL.SW.v1.0.G037304, HL.SW.v1.0.G037400, HL.SW.v1.0.G037417, HL.SW.v1.0.G037425, HL.SW.v1.0.G037463, HL.SW.v1.0.G037477, HL.SW.v1.0.G037488, HL.SW.v1.0.G037576, HL.SW.v1.0.G037583, HL.SW.v1.0.G037720, HL.SW.v1.0.G037847, HL.SW.v1.0.G037860, HL.SW.v1.0.G037907, HL.SW.v1.0.G037913, HL.SW.v1.0.G037930, HL.SW.v1.0.G037944,
HL.SW.v1.0.G037949, HL.SW.v1.0.G037959, HL.SW.v1.0.G037961, HL.SW.v1.0.G038025, HL.SW.v1.0.G038049, HL.SW.v1.0.G038294, HL.SW.v1.0.G038306, HL.SW.v1.0.G038325, HL.SW.v1.0.G038380, HL.SW.v1.0.G038395, HL.SW.v1.0.G038445, HL.SW.v1.0.G038466, HL.SW.v1.0.G038498, HL.SW.v1.0.G038503, HL.SW.v1.0.G038520, HL.SW.v1.0.G038544, HL.SW.v1.0.G038555, HL.SW.v1.0.G038562, HL.SW.v1.0.G038626, HL.SW.v1.0.G038644, HL.SW.v1.0.G038647, HL.SW.v1.0.G038649, HL.SW.v1.0.G038658, HL.SW.v1.0.G038706, HL.SW.v1.0.G038738,
HL.SW.v1.0.G038751, HL.SW.v1.0.G038753, HL.SW.v1.0.G038844, HL.SW.v1.0.G038845, HL.SW.v1.0.G038850, HL.SW.v1.0.G038896, HL.SW.v1.0.G038897, HL.SW.v1.0.G038994, HL.SW.v1.0.G039013, HL.SW.v1.0.G039055, HL.SW.v1.0.G039056, HL.SW.v1.0.G039068, HL.SW.v1.0.G039129, HL.SW.v1.0.G039194, HL.SW.v1.0.G039210, HL.SW.v1.0.G039231, HL.SW.v1.0.G039289, HL.SW.v1.0.G039294, HL.SW.v1.0.G039482, HL.SW.v1.0.G039506, HL.SW.v1.0.G039545, HL.SW.v1.0.G039577, HL.SW.v1.0.G039692, HL.SW.v1.0.G039722, HL.SW.v1.0.G039766,
HL.SW.v1.0.G039841, HL.SW.v1.0.G039868, HL.SW.v1.0.G039874, HL.SW.v1.0.G039903, HL.SW.v1.0.G039932, HL.SW.v1.0.G039955, HL.SW.v1.0.G040008, HL.SW.v1.0.G040026, HL.SW.v1.0.G040031, HL.SW.v1.0.G040109, HL.SW.v1.0.G040199, HL.SW.v1.0.G040208, HL.SW.v1.0.G040247, HL.SW.v1.0.G040257, HL.SW.v1.0.G040261, HL.SW.v1.0.G040334, HL.SW.v1.0.G040360, HL.SW.v1.0.G040363, HL.SW.v1.0.G040407, HL.SW.v1.0.G040450, HL.SW.v1.0.G040521, HL.SW.v1.0.G040528, HL.SW.v1.0.G040590, HL.SW.v1.0.G040592, HL.SW.v1.0.G040639,
HL.SW.v1.0.G040643, HL.SW.v1.0.G040667, HL.SW.v1.0.G040755, HL.SW.v1.0.G040766, HL.SW.v1.0.G040818, HL.SW.v1.0.G040865, HL.SW.v1.0.G040891, HL.SW.v1.0.G040912, HL.SW.v1.0.G040919, HL.SW.v1.0.G040930, HL.SW.v1.0.G040989, HL.SW.v1.0.G041034, HL.SW.v1.0.G041045, HL.SW.v1.0.G041050, HL.SW.v1.0.G041118, HL.SW.v1.0.G041125, HL.SW.v1.0.G041149, HL.SW.v1.0.G041240, HL.SW.v1.0.G041260, HL.SW.v1.0.G041287, HL.SW.v1.0.G041320, HL.SW.v1.0.G041323, HL.SW.v1.0.G041340, HL.SW.v1.0.G041365, HL.SW.v1.0.G041376,
HL.SW.v1.0.G041496, HL.SW.v1.0.G041568, HL.SW.v1.0.G041584, HL.SW.v1.0.G041640, HL.SW.v1.0.G041655, HL.SW.v1.0.G041690, HL.SW.v1.0.G041692, HL.SW.v1.0.G041713, HL.SW.v1.0.G041753, HL.SW.v1.0.G041812, HL.SW.v1.0.G041827, HL.SW.v1.0.G041861, HL.SW.v1.0.G041866, HL.SW.v1.0.G041875, HL.SW.v1.0.G041904, HL.SW.v1.0.G041924, HL.SW.v1.0.G041932, HL.SW.v1.0.G041943, HL.SW.v1.0.G041990, HL.SW.v1.0.G041991, HL.SW.v1.0.G042019, HL.SW.v1.0.G042064, HL.SW.v1.0.G042082, HL.SW.v1.0.G042083, HL.SW.v1.0.G042097,
HL.SW.v1.0.G042153, HL.SW.v1.0.G042171, HL.SW.v1.0.G042189, HL.SW.v1.0.G042191, HL.SW.v1.0.G042211, HL.SW.v1.0.G042271, HL.SW.v1.0.G042336, HL.SW.v1.0.G042360, HL.SW.v1.0.G042369, HL.SW.v1.0.G042469, HL.SW.v1.0.G042470, HL.SW.v1.0.G042534, HL.SW.v1.0.G042639, HL.SW.v1.0.G042661, HL.SW.v1.0.G042718, HL.SW.v1.0.G042737, HL.SW.v1.0.G042752, HL.SW.v1.0.G042784, HL.SW.v1.0.G042820, HL.SW.v1.0.G042833, HL.SW.v1.0.G042860, HL.SW.v1.0.G042985, HL.SW.v1.0.G042987, HL.SW.v1.0.G043010, HL.SW.v1.0.G043092,
HL.SW.v1.0.G043106, HL.SW.v1.0.G043111, HL.SW.v1.0.G043120, HL.SW.v1.0.G043165, HL.SW.v1.0.G043200, HL.SW.v1.0.G043234, HL.SW.v1.0.G043258, HL.SW.v1.0.G043363, HL.SW.v1.0.G043372, HL.SW.v1.0.G043437, HL.SW.v1.0.G043510, HL.SW.v1.0.G043513, HL.SW.v1.0.G043530, HL.SW.v1.0.G043590, HL.SW.v1.0.G043591, HL.SW.v1.0.G043617, HL.SW.v1.0.G043680, HL.SW.v1.0.G043703, HL.SW.v1.0.G043761, HL.SW.v1.0.G043803, HL.SW.v1.0.G043931, HL.SW.v1.0.G043933, HL.SW.v1.0.G043992, HL.SW.v1.0.G043993, HL.SW.v1.0.G044100,
HL.SW.v1.0.G044117, HL.SW.v1.0.G044166, HL.SW.v1.0.G044305, HL.SW.v1.0.G044364, HL.SW.v1.0.G044382, HL.SW.v1.0.G044416, HL.SW.v1.0.G044450, HL.SW.v1.0.G044530, HL.SW.v1.0.G044575, HL.SW.v1.0.G044577, HL.SW.v1.0.G044579, HL.SW.v1.0.G044608, HL.SW.v1.0.G044622, HL.SW.v1.0.G044713, HL.SW.v1.0.G044775, HL.SW.v1.0.G044789, HL.SW.v1.0.G044793, HL.SW.v1.0.G044822, HL.SW.v1.0.G044909, HL.SW.v1.0.G044944, HL.SW.v1.0.G044980, HL.SW.v1.0.G045036, HL.SW.v1.0.G045039, HL.SW.v1.0.G045042, HL.SW.v1.0.G045291,
HL.SW.v1.0.G045306, HL.SW.v1.0.G045364, HL.SW.v1.0.G045449, HL.SW.v1.0.G045474, HL.SW.v1.0.G045528, HL.SW.v1.0.G045615, HL.SW.v1.0.G045681, HL.SW.v1.0.G045709, HL.SW.v1.0.G045744, HL.SW.v1.0.G045847, HL.SW.v1.0.G045892, HL.SW.v1.0.G046014, HL.SW.v1.0.G046077, HL.SW.v1.0.G046079, HL.SW.v1.0.G046132, HL.SW.v1.0.G046169, HL.SW.v1.0.G046307, HL.SW.v1.0.G046380, HL.SW.v1.0.G046435, HL.SW.v1.0.G046451, HL.SW.v1.0.G046464, HL.SW.v1.0.G046501, HL.SW.v1.0.G046581, HL.SW.v1.0.G046638
